Carbohydrate-active enzymes of one genome, by CAZy family (locus or protein name [GenBank protein]).
Glycoside Hydrolases (GH) in 22 proteins; GlycosylTransferases (GT) in 27 proteins; Polysaccharide Lyases (PL) in 1 proteins; Carbohydrate Esterases (CE) in 2 proteins; Carbohydrate-Binding Modules (CBM) in 7 proteins

GH2
  AAGU40_15405 (UidA) [XHQ12656.1]
GH3
  AAGU40_14535 [XHQ12504.1]
GH4
  AAGU40_08125 [XHQ14418.1]
  AAGU40_15360 [XHQ12649.1]
GH8
  AAGU40_16940 (BcsZ) [XHQ12925.1]
GH13
  AAGU40_09700 [XHQ11698.1]
GH18+GH18
  AAGU40_09830 [XHQ11717.1]
GH20
  AAGU40_13105 [XHQ14708.1]
GH23
  AAGU40_04205 (MltF) [XHQ13777.1]
  AAGU40_13345 [XHQ12310.1]
  AAGU40_02990 (SltY) [XHQ14586.1]
  AAGU40_07955 [XHQ14392.1]
GH23+CBM50+CBM50
  AAGU40_14320 (MltD) [XHQ12476.1]
GH77
  AAGU40_16555 (MalQ) [XHQ12862.1]
GH105
  AAGU40_12650 [XHQ12200.1]
GH108
  AAGU40_10265 [XHQ11780.1]
  AAGU40_09155 [XHQ11606.1]
GH154
  AAGU40_12635 [XHQ12197.1]
GH186
  AAGU40_05740 [XHQ14032.1]
GT2
  AAGU40_00260 [XHQ13110.1]
  AAGU40_05745 (MdoH) [XHQ14033.1]
  AAGU40_06455 (ArnC) [XHQ14143.1]
GT4
  AAGU40_00290 (fragment) [XHQ13116.1]
  AAGU40_00295 [XHQ13117.1]
  AAGU40_00270 [XHQ13112.1]
  AAGU40_05925 [XHQ14062.1]
GT5
  AAGU40_16580 (GlgA) [XHQ12867.1]
GT9
  AAGU40_00310 (RfaF) [XHQ13120.1]
  AAGU40_00280 (RfaQ) [XHQ13114.1]
GT19
  AAGU40_04050 (LpxB) [XHQ13752.1]
GT25
  AAGU40_05920 [XHQ14061.1]
  AAGU40_11475 [XHQ11992.1]
  AAGU40_11455 [XHQ11990.1]
GT26
  AAGU40_00480 (WecG) [XHQ13149.1]
GT28
  AAGU40_03515 (MurG) [XHQ13656.1]
GT30
  AAGU40_00265 (WaaA) [XHQ13111.1]
GT35
  AAGU40_16585 (GlgP) [XHQ14738.1]
  AAGU40_16550 (MalP) [XHQ12861.1]
GT51
  AAGU40_02935 (MtgA) [XHQ13556.1]
  AAGU40_03790 (MrcB) [XHQ13705.1]
  AAGU40_16365 (MrcA) [XHQ12828.1]
GT56
  AAGU40_00470 [XHQ13147.1]
GT83
  AAGU40_06470 (ArnT) [XHQ14146.1]
GT119
  AAGU40_13295 (MrdB) [XHQ12300.1]
  AAGU40_03510 (FtsW) [XHQ14591.1]
GT120
  AAGU40_00475 (WzyE) [XHQ13148.1]
PL8
  AAGU40_14780 [XHQ12550.1]
CE9
  AAGU40_12655 (NagA) [XHQ12201.1]
CE11
  AAGU40_03545 (LpxC) [XHQ13662.1]
CBM34+GH13
  AAGU40_04655 (MalZ) [XHQ13850.1]
CBM48+GH13
  AAGU40_16570 (GlgX) [XHQ12865.1]
  AAGU40_16565 (GlgB) [XHQ12864.1]
CBM50
  AAGU40_07275 (MepM) [XHQ14276.1]
  AAGU40_14570 (NlpD) [XHQ12510.1]
CBM50+CBM50
  AAGU40_01985 (AmiB) [XHQ14577.1]

This is Edwardsiella ictaluri Ei-VN2C02.